Organism: Achromobacter pestifer. Proteins placed by automatic annotation (unreviewed entries).

Sub-pathway: 7,8-dihydroneopterin triphosphate from GTP
Step 1 of 1: GTP cyclohydrolase I (EC 3.5.4.16). Genes: folE (LMG3431_01000, A0A6S6YQZ2), folE2 (LMG3431_05542, A0A6S6ZYA6), folE2 (FOC84_03385, A0A7D4DZ18), folE (FOC84_31305, A0A7D4HVC2)
  GTP + H2O = 7,8-dihydroneopterin 3'-triphosphate + formate + H(+) [RHEA:17473]

Pathway: 7,8-dihydroneopterin triphosphate biosynthesis (cofactor biosynthesis) in Achromobacter pestifer.
